L-lysine degradation via saccharopine pathway in Pseudomonas chlororaphis

Class: Amino-acid degradation. Proteins placed by automatic annotation (unreviewed entries).

Sub-pathway: glutaryl-CoA from L-lysine
Step 6 of 6: dihydrolipoyllysine-residue succinyltransferase (EC 2.3.1.61). Genes: VM99_09990 (A0A0G3GCX8)
  N(6)-[(R)-dihydrolipoyl]-L-lysyl-[protein] + succinyl-CoA = N(6)-[(R)-S(8)-succinyldihydrolipoyl]-L-lysyl-[protein] + CoA [RHEA:15213]
